Gut microbiome atlas model msp_1194: Nitrogen metabolism
Organism: unclassified Lachnoclostridium (metagenomic species pangenome msp_1194)
3 reactions.
The model file names no subsystems; reactions are grouped by the subsystem or pathway that their identifiers have in BiGG, VMH, KEGG or MetaCyc, so a group may be only a fragment of its pathway.

- H+ + H2CO3 ⇌ H2O + CO2 in the cytosol. Carbonic acid hydro-lyase (EC 4.2.1.1), no gene assigned.
- ADP + Carbamoylphosphate → ATP + H+ + Carbamate in the cytosol. ATP:carbamate phosphotransferase (EC 2.7.2.2), no gene assigned.
- O2 + FMNH2 + Ethylnitronate → H2O + FMN + Acetaldehyde + Nitrite in the cytosol. ethylnitronate:oxygen 2-oxidoreductase (nitrite-forming) (EC 1.13.12.16), no gene assigned.